Organism: Aquifex aeolicus VF5. Proteins placed by automatic annotation (unreviewed entries).

Sub-pathway: L-serine from 3-phospho-D-glycerate
Step 1 of 3: phosphoglycerate dehydrogenase (EC 1.1.1.95); 2-oxoglutarate reductase (EC 1.1.1.399). Genes: serA (aq_1905, O67741)
  (2R)-3-phosphoglycerate + NAD(+) = 3-phosphooxypyruvate + NADH + H(+) [RHEA:12641]
  (R)-2-hydroxyglutarate + NAD(+) = 2-oxoglutarate + NADH + H(+) [RHEA:49612]

Pathway: L-serine biosynthesis (amino-acid biosynthesis) in Aquifex aeolicus VF5.
